MapMan bin: RNA processing > pre-mRNA splicing > U2-type-intron-specific major spliceosome > U4/U6 U5 small nuclear ribonucleoprotein particle (snRNP) > protein factor (SNU23)
Species: Setaria italica
Database: MapMan bin assignment (PLAZA 5.0)
Identifier: 16.2.1.5.2
Parent bin: RNA processing > pre-mRNA splicing > U2-type-intron-specific major spliceosome > U4/U6 U5 small nuclear ribonucleoprotein particle (snRNP)

Genes assigned to this bin (1):
- Seita.3G205100
